Organism: Mucilaginibacter yixingensis. Proteins placed by automatic annotation (unreviewed entries).

Sub-pathway: sulfite from sulfate
Step 2 of 3: adenylyl-sulfate kinase (EC 2.7.1.25). Genes: C8P68_102273 (A0A2T5JCF6), cysC (C8P68_101463, A0A2T5JFN5)
  adenosine 5'-phosphosulfate + ATP = 3'-phosphoadenylyl sulfate + ADP + H(+) [RHEA:24152]

Pathway: hydrogen sulfide biosynthesis (sulfur metabolism) in Mucilaginibacter yixingensis.
